Organism: Cucumis melo
Source: PlantRegMap (part 5 of 5)
Method: promoter scan with the factor's binding motif, no further support

Genes with the motif in their promoter, continued:
MELO3C015851, MELO3C003313, MELO3C018036, MELO3C009807, MELO3C017844, MELO3C011565, MELO3C010473, MELO3C016087, MELO3C016119, MELO3C009954, MELO3C003198, MELO3C023949, MELO3C024625, MELO3C004235, MELO3C022279, MELO3C016984, MELO3C005348, MELO3C022180, MELO3C017561, MELO3C013203, MELO3C015958, MELO3C005814, MELO3C022014, MELO3C009188, MELO3C006710,
MELO3C007090, MELO3C011372, MELO3C006052, MELO3C018815, MELO3C009776, MELO3C000041, MELO3C021722, MELO3C023093, MELO3C004335, MELO3C023819, MELO3C017295, MELO3C025602, MELO3C026724, MELO3C012413, MELO3C010087, MELO3C019624, MELO3C020286, MELO3C017278, MELO3C026379, MELO3C023335, MELO3C003830, MELO3C022710, MELO3C014157, MELO3C000271, MELO3C015830,
MELO3C009393, MELO3C005346, MELO3C006484, MELO3C020123, MELO3C018678, MELO3C005655, MELO3C010629, MELO3C005966, MELO3C003062, MELO3C003189, MELO3C010646, MELO3C004604, MELO3C020098, MELO3C002906, MELO3C014478, MELO3C012573, MELO3C007056, MELO3C017041, MELO3C005548, MELO3C014485, MELO3C004098, MELO3C013909, MELO3C012796, MELO3C016486, MELO3C017681,
MELO3C014755, MELO3C001988, MELO3C015311, MELO3C015369, MELO3C016401, MELO3C002863, MELO3C000358, MELO3C004424, MELO3C005426, MELO3C011866, MELO3C002134, MELO3C015366, MELO3C018029, MELO3C002018, MELO3C019818, MELO3C007475, MELO3C014232, MELO3C021097, MELO3C020823, MELO3C016745, MELO3C006513, MELO3C019716, MELO3C022736, MELO3C005294, MELO3C026626,
MELO3C007459, MELO3C023402, MELO3C002108, MELO3C019836, MELO3C024530, MELO3C006494, MELO3C009786, MELO3C010064, MELO3C007330, MELO3C022678, MELO3C010484, MELO3C019034, MELO3C019036, MELO3C014011, MELO3C021530, MELO3C024661, MELO3C025130, MELO3C003254, MELO3C023240, MELO3C011097, MELO3C018910, MELO3C023071, MELO3C002126, MELO3C023362, MELO3C019790,
MELO3C025797, MELO3C024800, MELO3C012379, MELO3C016914, MELO3C018439, MELO3C022993, MELO3C013640, MELO3C006009, MELO3C024124, MELO3C003208, MELO3C019217, MELO3C001527, MELO3C024150, MELO3C006230, MELO3C018055, MELO3C015207, MELO3C010223, MELO3C012123, MELO3C005314, MELO3C014705, MELO3C001100, MELO3C009878, MELO3C002470, MELO3C021749, MELO3C005555,
MELO3C022578, MELO3C016400, MELO3C026303, MELO3C017574, MELO3C011752, MELO3C007448, MELO3C016229, MELO3C014277, MELO3C018692, MELO3C005991, MELO3C007898, MELO3C025547, MELO3C016947, MELO3C023436, MELO3C011770, MELO3C003306, MELO3C013339, MELO3C010836, MELO3C024678, MELO3C006453, MELO3C021282, MELO3C017347, MELO3C024522, MELO3C023274, MELO3C016634,
MELO3C016329, MELO3C021371, MELO3C009404, MELO3C006515, MELO3C021462, MELO3C027142, MELO3C016092, MELO3C012149, MELO3C011132, MELO3C018026, MELO3C022327, MELO3C004082, MELO3C009821, MELO3C007021, MELO3C014867, MELO3C008794, MELO3C025558, MELO3C014145, MELO3C006401, MELO3C009901, MELO3C010578, MELO3C004254, MELO3C009535, MELO3C010343, MELO3C006107,
MELO3C017686, MELO3C006879, MELO3C009729, MELO3C014299, MELO3C009884, MELO3C017897, MELO3C009038, MELO3C001413, MELO3C005262, MELO3C007957, MELO3C014427, MELO3C015600, MELO3C012441, MELO3C007048, MELO3C018019, MELO3C001372, MELO3C008161, MELO3C020953, MELO3C027272, MELO3C003521, MELO3C020512, MELO3C023350, MELO3C025700, MELO3C006631, MELO3C024750,
MELO3C021127, MELO3C012343, MELO3C006927, MELO3C009937, MELO3C000609, MELO3C020174, MELO3C025868, MELO3C026053, MELO3C016093, MELO3C010083, MELO3C017806, MELO3C017237, MELO3C006200, MELO3C014197, MELO3C003557, MELO3C017590, MELO3C013614, MELO3C006718, MELO3C025427, MELO3C008688, MELO3C022153, MELO3C009430, MELO3C004907, MELO3C001307, MELO3C021067,
MELO3C006605, MELO3C013815, MELO3C007324, MELO3C004802, MELO3C020157, MELO3C017760, MELO3C014184, MELO3C003251, MELO3C026531, MELO3C014513, MELO3C013726, MELO3C020081, MELO3C020191, MELO3C011582, MELO3C003021, MELO3C008173, MELO3C019649, MELO3C022620, MELO3C022360, MELO3C022738, MELO3C007007, MELO3C017981, MELO3C024207, MELO3C026590, MELO3C018041,
MELO3C021901, MELO3C020442, MELO3C020842, MELO3C007462, MELO3C017994, MELO3C016417, MELO3C015113, MELO3C019697, MELO3C022579, MELO3C009840, MELO3C009087, MELO3C007592, MELO3C018493, MELO3C020641, MELO3C017523, MELO3C016498, MELO3C007421, MELO3C016226, MELO3C021449, MELO3C019429, MELO3C022613, MELO3C026010, MELO3C007687, MELO3C016823, MELO3C001209,
MELO3C004749, MELO3C023964, MELO3C019017, MELO3C020351, MELO3C015486, MELO3C027052, MELO3C007839, MELO3C004958, MELO3C014948, MELO3C009149, MELO3C012278, MELO3C015386, MELO3C003495, MELO3C025388, MELO3C022422, MELO3C006757, MELO3C010839, MELO3C010474, MELO3C026200, MELO3C013075, MELO3C002300, MELO3C023088, MELO3C009351, MELO3C009958, MELO3C009133,
MELO3C013982, MELO3C022854, MELO3C006027, MELO3C015575, MELO3C015154, MELO3C001386, MELO3C012307, MELO3C012417, MELO3C004573, MELO3C014922, MELO3C020837, MELO3C018707, MELO3C027183, MELO3C005851, MELO3C018704, MELO3C014363, MELO3C015695, MELO3C017748, MELO3C005054, MELO3C005190, MELO3C015758, MELO3C005134, MELO3C010168, MELO3C006658, MELO3C017192,
MELO3C025578, MELO3C019310, MELO3C014539, MELO3C016754, MELO3C002654, MELO3C011413, MELO3C008908, MELO3C020029, MELO3C005643, MELO3C010714, MELO3C025580, MELO3C022018, MELO3C008955, MELO3C009325, MELO3C025099, MELO3C014190, MELO3C018795, MELO3C010367, MELO3C012792, MELO3C017441, MELO3C014820, MELO3C024959, MELO3C015510, MELO3C007788, MELO3C003942,
MELO3C006963, MELO3C011969, MELO3C009445, MELO3C014546, MELO3C023751, MELO3C012086, MELO3C005799, MELO3C015826, MELO3C004448, MELO3C011929, MELO3C008281, MELO3C002324, MELO3C025386, MELO3C003090, MELO3C015900, MELO3C020686, MELO3C014840, MELO3C002874, MELO3C016048, MELO3C017498, MELO3C024432, MELO3C025269, MELO3C008270, MELO3C003916, MELO3C020001,
MELO3C009339, MELO3C018006, MELO3C019849, MELO3C005554, MELO3C021286, MELO3C002807, MELO3C006416, MELO3C026109, MELO3C005158, MELO3C024147, MELO3C025505, MELO3C014430, MELO3C027220, MELO3C013196, MELO3C021919, MELO3C011618, MELO3C018054, MELO3C004711, MELO3C016985, MELO3C020703, MELO3C017809, MELO3C017903, MELO3C008263, MELO3C025706, MELO3C012836,
MELO3C002210, MELO3C024935, MELO3C021551, MELO3C018832, MELO3C027198, MELO3C009747, MELO3C006406, MELO3C003732, MELO3C025227, MELO3C004371, MELO3C016476, MELO3C023561, MELO3C024371, MELO3C020718, MELO3C006714, MELO3C005424, MELO3C019807, MELO3C019181, MELO3C009272, MELO3C025807, MELO3C018735, MELO3C006643, MELO3C013264, MELO3C009778, MELO3C022271,
MELO3C012201, MELO3C003219, MELO3C020257, MELO3C000068, MELO3C006339, MELO3C019136, MELO3C007219, MELO3C005756, MELO3C023554, MELO3C006321, MELO3C004590, MELO3C005099, MELO3C018229, MELO3C021874, MELO3C012465, MELO3C009016, MELO3C009060, MELO3C009182, MELO3C008100, MELO3C002555, MELO3C021820, MELO3C026503, MELO3C004394, MELO3C011956, MELO3C025647,
MELO3C019859, MELO3C022400, MELO3C014812, MELO3C018114, MELO3C013265, MELO3C022430, MELO3C015846, MELO3C020527, MELO3C020894, MELO3C010275, MELO3C000319, MELO3C015306, MELO3C010687, MELO3C025115, MELO3C025973, MELO3C027271, MELO3C023998, MELO3C023357, MELO3C011616, MELO3C012032, MELO3C012843, MELO3C010861, MELO3C014809, MELO3C005108, MELO3C021601,
MELO3C014857, MELO3C006767, MELO3C018412, MELO3C005994, MELO3C021400, MELO3C016493, MELO3C009450, MELO3C016685, MELO3C018623, MELO3C013251, MELO3C010459, MELO3C003075, MELO3C013800, MELO3C010370, MELO3C015340, MELO3C007662, MELO3C017735, MELO3C007419, MELO3C021648, MELO3C015041, MELO3C012952, MELO3C011090, MELO3C011022, MELO3C004672, MELO3C010436,
MELO3C024477, MELO3C022933, MELO3C007469, MELO3C008547, MELO3C015923, MELO3C007372, MELO3C008849, MELO3C019111, MELO3C010994, MELO3C007151, MELO3C017428, MELO3C002385, MELO3C016009, MELO3C007887, MELO3C008337, MELO3C016088, MELO3C023254, MELO3C006702, MELO3C024214, MELO3C020033, MELO3C006728, MELO3C009116, MELO3C025998, MELO3C021091, MELO3C021542,
MELO3C007573, MELO3C009075, MELO3C017758, MELO3C026063, MELO3C024462, MELO3C026727, MELO3C008504, MELO3C009121, MELO3C001017, MELO3C019179, MELO3C004433, MELO3C017591, MELO3C001940, MELO3C021553, MELO3C001673, MELO3C003067, MELO3C005030, MELO3C000254, MELO3C027386, MELO3C012300, MELO3C027062, MELO3C000313, MELO3C005361, MELO3C012267, MELO3C009010,
MELO3C007692, MELO3C015483, MELO3C002055, MELO3C008553, MELO3C021665, MELO3C022481, MELO3C026480, MELO3C004461, MELO3C021878, MELO3C011474, MELO3C011537, MELO3C006239, MELO3C020869, MELO3C002579, MELO3C001025, MELO3C015040, MELO3C019419, MELO3C010393, MELO3C024633, MELO3C026072, MELO3C019177, MELO3C003797, MELO3C008479, MELO3C010682, MELO3C012075,
MELO3C017980, MELO3C020732, MELO3C024224, MELO3C006829, MELO3C013233, MELO3C019504, MELO3C014936, MELO3C014630, MELO3C002508, MELO3C004306, MELO3C020862, MELO3C004836, MELO3C022625, MELO3C023181, MELO3C006330, MELO3C018183, MELO3C012522, MELO3C020437, MELO3C026533, MELO3C003970, MELO3C027211, MELO3C021856, MELO3C022331, MELO3C025474, MELO3C006983,
MELO3C016227, MELO3C016332, MELO3C026772, MELO3C003986, MELO3C024180, MELO3C018813, MELO3C026081, MELO3C017486, MELO3C011755, MELO3C013534, MELO3C014139, MELO3C013844, MELO3C016066, MELO3C014547, MELO3C013931, MELO3C007746, MELO3C009274, MELO3C025433, MELO3C006762, MELO3C027299, MELO3C017333, MELO3C003284, MELO3C012741, MELO3C012829, MELO3C025595,
MELO3C004650, MELO3C006178, MELO3C015807, MELO3C009745, MELO3C006664, MELO3C023492, MELO3C014731, MELO3C008344, MELO3C001469, MELO3C026351, MELO3C020159, MELO3C005559, MELO3C023687, MELO3C026550, MELO3C002072, MELO3C004886, MELO3C000875, MELO3C025791, MELO3C007823, MELO3C025907, MELO3C009612, MELO3C023217, MELO3C015860, MELO3C003482, MELO3C022374,
MELO3C001680, MELO3C008412, MELO3C017068, MELO3C019687, MELO3C023227, MELO3C009624, MELO3C022120, MELO3C013906, MELO3C010619, MELO3C003193, MELO3C024609, MELO3C007131, MELO3C019887, MELO3C023399, MELO3C022505, MELO3C019590, MELO3C014123, MELO3C010941, MELO3C021428, MELO3C009625, MELO3C017595, MELO3C003705, MELO3C012682, MELO3C002855, MELO3C024190,
MELO3C010926, MELO3C021470, MELO3C013791, MELO3C026363, MELO3C013462, MELO3C010764, MELO3C008478, MELO3C024014, MELO3C004571, MELO3C009151, MELO3C013941, MELO3C008996, MELO3C013593, MELO3C011706, MELO3C021893, MELO3C022102, MELO3C016995, MELO3C003038, MELO3C009517, MELO3C026885, MELO3C002603, MELO3C013261, MELO3C015576, MELO3C010831, MELO3C015383,
MELO3C008815, MELO3C021122, MELO3C008991, MELO3C024512, MELO3C022835, MELO3C019698, MELO3C002235, MELO3C010023, MELO3C011800, MELO3C005042, MELO3C003241, MELO3C026432, MELO3C009443, MELO3C009030, MELO3C020799, MELO3C021205, MELO3C007418, MELO3C027012, MELO3C017567, MELO3C009767, MELO3C003917, MELO3C004701, MELO3C016444, MELO3C011171, MELO3C008035,
MELO3C024669, MELO3C004138, MELO3C025323, MELO3C017059, MELO3C016807, MELO3C018353, MELO3C011658, MELO3C015573, MELO3C019621, MELO3C017092, MELO3C004437, MELO3C018532, MELO3C026679, MELO3C023877, MELO3C019891, MELO3C017208, MELO3C004032, MELO3C016916, MELO3C008522, MELO3C015265, MELO3C006353, MELO3C025709, MELO3C003048, MELO3C011588, MELO3C003714,
MELO3C025181, MELO3C026843, MELO3C020152, MELO3C004486, MELO3C026166, MELO3C000080, MELO3C016517, MELO3C003119, MELO3C012898, MELO3C001486, MELO3C017614, MELO3C024351, MELO3C016237, MELO3C022739, MELO3C001961, MELO3C008791, MELO3C018972, MELO3C016478, MELO3C013757, MELO3C002653, MELO3C006051, MELO3C007178, MELO3C024228, MELO3C003407, MELO3C007560,
MELO3C022939, MELO3C020462, MELO3C026424, MELO3C025174, MELO3C021152, MELO3C024588, MELO3C015315, MELO3C007923, MELO3C020164, MELO3C015598, MELO3C009374, MELO3C009044, MELO3C007423, MELO3C015884, MELO3C020148, MELO3C018625, MELO3C023642, MELO3C020850, MELO3C004127, MELO3C006153, MELO3C019776, MELO3C005480, MELO3C008020, MELO3C002976, MELO3C008569,
MELO3C016294, MELO3C004403, MELO3C012105, MELO3C015180, MELO3C024390, MELO3C020545, MELO3C018474, MELO3C025660, MELO3C005579, MELO3C015734, MELO3C021393, MELO3C013778, MELO3C006837, MELO3C018110, MELO3C014000, MELO3C019770, MELO3C004359, MELO3C010651, MELO3C013313, MELO3C019207, MELO3C003055, MELO3C011457, MELO3C015325, MELO3C011940, MELO3C017148,
MELO3C016287, MELO3C002402, MELO3C010847, MELO3C019552, MELO3C004406, MELO3C001803, MELO3C017694, MELO3C015603, MELO3C022518, MELO3C027273, MELO3C010758, MELO3C017677, MELO3C027047, MELO3C010219, MELO3C014117, MELO3C004643, MELO3C008157, MELO3C012052, MELO3C006646, MELO3C012849, MELO3C018477, MELO3C011430, MELO3C026046, MELO3C006133, MELO3C012493,
MELO3C009492, MELO3C026451, MELO3C014590, MELO3C015635, MELO3C018447, MELO3C014881, MELO3C014169, MELO3C022897, MELO3C003304, MELO3C024878, MELO3C012410, MELO3C021962, MELO3C012112, MELO3C016021, MELO3C027040, MELO3C011365, MELO3C001427, MELO3C005952, MELO3C005889, MELO3C021151, MELO3C023406, MELO3C001065, MELO3C004555, MELO3C002155, MELO3C009646,
MELO3C016005, MELO3C015589, MELO3C027060, MELO3C025788, MELO3C002076, MELO3C015338, MELO3C022571, MELO3C002769, MELO3C016207, MELO3C001982, MELO3C006043, MELO3C009847, MELO3C010402, MELO3C020275, MELO3C025887, MELO3C022417, MELO3C014524, MELO3C025475, MELO3C024312, MELO3C007406, MELO3C018773, MELO3C026605, MELO3C018064, MELO3C014308, MELO3C006110,
MELO3C024672, MELO3C013668, MELO3C015020, MELO3C025390, MELO3C017848, MELO3C005012, MELO3C007225, MELO3C017025, MELO3C000561, MELO3C026722, MELO3C005955, MELO3C026222, MELO3C023340, MELO3C017437, MELO3C021344, MELO3C023646, MELO3C010235, MELO3C022582, MELO3C015584, MELO3C008645, MELO3C002188, MELO3C002301, MELO3C012246, MELO3C005695, MELO3C014852,
MELO3C013719, MELO3C018472, MELO3C011015, MELO3C024001, MELO3C004873, MELO3C003757, MELO3C010565, MELO3C015164, MELO3C014757, MELO3C018953, MELO3C004407, MELO3C006387, MELO3C006687, MELO3C024478, MELO3C009265, MELO3C022701, MELO3C012183, MELO3C016195, MELO3C021836, MELO3C015271, MELO3C027021, MELO3C014880, MELO3C002199, MELO3C002154, MELO3C026100,
MELO3C010858, MELO3C016258, MELO3C021768, MELO3C005240, MELO3C024139, MELO3C013770, MELO3C015152, MELO3C011727, MELO3C016848, MELO3C010914, MELO3C016743, MELO3C018027, MELO3C022172, MELO3C025879, MELO3C009723, MELO3C014791, MELO3C022356, MELO3C006143, MELO3C020749, MELO3C016766, MELO3C021363, MELO3C020408, MELO3C012196, MELO3C010639, MELO3C009417,
MELO3C010022, MELO3C016004, MELO3C004040, MELO3C025360, MELO3C024256, MELO3C011088, MELO3C018539, MELO3C005149, MELO3C006540, MELO3C013129, MELO3C023473, MELO3C003968, MELO3C014337, MELO3C020729, MELO3C007487, MELO3C012446, MELO3C025898, MELO3C018492, MELO3C002841, MELO3C017872, MELO3C005082, MELO3C001368, MELO3C025540, MELO3C013889, MELO3C011796,
MELO3C004598, MELO3C016702, MELO3C023945, MELO3C023151, MELO3C009632, MELO3C001651, MELO3C019330, MELO3C017864, MELO3C019688, MELO3C026318, MELO3C015060, MELO3C016300, MELO3C018050, MELO3C018314, MELO3C014548, MELO3C000515, MELO3C026560, MELO3C002013, MELO3C017407, MELO3C010194, MELO3C012559, MELO3C024673, MELO3C005849, MELO3C017385, MELO3C007555,
MELO3C026032, MELO3C004396, MELO3C002132, MELO3C020980, MELO3C017596, MELO3C009633, MELO3C011411, MELO3C025072, MELO3C026785, MELO3C013104, MELO3C005882, MELO3C015157, MELO3C007370, MELO3C020006, MELO3C003392, MELO3C005098, MELO3C008914, MELO3C021172, MELO3C003057, MELO3C002085, MELO3C022122, MELO3C018772, MELO3C016988, MELO3C003457, MELO3C012013,
MELO3C010897, MELO3C003317, MELO3C018689, MELO3C008944, MELO3C025522, MELO3C023828, MELO3C013533, MELO3C009869, MELO3C026374, MELO3C012050, MELO3C002690, MELO3C017573, MELO3C017420, MELO3C004181, MELO3C006491, MELO3C001946, MELO3C016345, MELO3C024484, MELO3C022479, MELO3C006803, MELO3C018685, MELO3C011348, MELO3C003718, MELO3C023276, MELO3C016152,
MELO3C008406, MELO3C018544, MELO3C008005, MELO3C011397, MELO3C007275, MELO3C007752, MELO3C018051, MELO3C017228, MELO3C022304, MELO3C021763, MELO3C009258, MELO3C020214, MELO3C020143, MELO3C025292, MELO3C011178, MELO3C023428, MELO3C014762, MELO3C008970, MELO3C026822, MELO3C014408, MELO3C003832, MELO3C014199, MELO3C011114, MELO3C023338, MELO3C020864,
MELO3C021373, MELO3C011026, MELO3C020547, MELO3C015044, MELO3C010810, MELO3C000646, MELO3C012564, MELO3C020905, MELO3C016307, MELO3C007437, MELO3C009095, MELO3C020503, MELO3C023573, MELO3C001730, MELO3C001929, MELO3C002724, MELO3C007251, MELO3C027029, MELO3C022945, MELO3C015844, MELO3C007208, MELO3C015891, MELO3C007010, MELO3C007066, MELO3C026631,
MELO3C003386, MELO3C016953, MELO3C021310, MELO3C025643, MELO3C009391, MELO3C011363, MELO3C005144, MELO3C018335, MELO3C010220, MELO3C010693, MELO3C026833, MELO3C019600, MELO3C027103, MELO3C005178, MELO3C024360, MELO3C005299, MELO3C023102, MELO3C001565, MELO3C016885, MELO3C013693, MELO3C017580, MELO3C002179, MELO3C019884, MELO3C019634, MELO3C025132,
MELO3C024577, MELO3C018074, MELO3C013570, MELO3C020538, MELO3C026548, MELO3C025404, MELO3C023907, MELO3C027038, MELO3C003945, MELO3C015940, MELO3C006544, MELO3C009197, MELO3C014371, MELO3C024824, MELO3C006591, MELO3C008919, MELO3C006139, MELO3C005781, MELO3C021727, MELO3C010844, MELO3C008936, MELO3C021823, MELO3C001975, MELO3C017221, MELO3C005638,
MELO3C010656, MELO3C020805, MELO3C009226, MELO3C016765, MELO3C009399, MELO3C026705, MELO3C015345, MELO3C017121, MELO3C019122, MELO3C024595, MELO3C024989, MELO3C011390, MELO3C013300, MELO3C007572, MELO3C023688, MELO3C007340, MELO3C025569, MELO3C005935, MELO3C021426, MELO3C017444, MELO3C024965, MELO3C008330, MELO3C018664, MELO3C018212, MELO3C006620,
MELO3C021676, MELO3C006413, MELO3C016999, MELO3C022431, MELO3C008906, MELO3C018125, MELO3C004121, MELO3C004905, MELO3C025991, MELO3C016917, MELO3C010916, MELO3C021144, MELO3C022011, MELO3C021364, MELO3C004110, MELO3C005725, MELO3C017358, MELO3C009895, MELO3C004083, MELO3C018454, MELO3C005773, MELO3C012460, MELO3C008671, MELO3C023625, MELO3C008560,
MELO3C017936, MELO3C014410, MELO3C017734, MELO3C003855, MELO3C005624, MELO3C008447, MELO3C022348, MELO3C024209, MELO3C010784, MELO3C014258, MELO3C019551, MELO3C013635, MELO3C026205, MELO3C015367, MELO3C004198, MELO3C024509, MELO3C007994, MELO3C018385, MELO3C009468, MELO3C007221, MELO3C016249, MELO3C018845, MELO3C020847, MELO3C010046, MELO3C012791,
MELO3C021019, MELO3C019830, MELO3C025962, MELO3C024320, MELO3C020502, MELO3C018584, MELO3C016348, MELO3C002923, MELO3C009332, MELO3C019212, MELO3C013821, MELO3C010706, MELO3C009714, MELO3C018432, MELO3C011683, MELO3C001269, MELO3C009366, MELO3C000706, MELO3C024986, MELO3C002658, MELO3C019897, MELO3C015355, MELO3C003347, MELO3C006225, MELO3C016432,
MELO3C022544, MELO3C025748, MELO3C024536, MELO3C001509, MELO3C025299, MELO3C021807, MELO3C009100, MELO3C006567, MELO3C015068, MELO3C022911, MELO3C008128, MELO3C023343, MELO3C015682, MELO3C016322, MELO3C005718, MELO3C022266, MELO3C022314, MELO3C021881, MELO3C010103, MELO3C003889, MELO3C005512, MELO3C020713, MELO3C025679, MELO3C023360, MELO3C015308,
MELO3C015402, MELO3C023749, MELO3C013385, MELO3C007414, MELO3C026848, MELO3C026394, MELO3C016352, MELO3C000853, MELO3C017193, MELO3C008439, MELO3C006325, MELO3C026630, MELO3C006063, MELO3C011104, MELO3C004789, MELO3C021972, MELO3C004244, MELO3C024102, MELO3C012704, MELO3C012778, MELO3C007792, MELO3C015391, MELO3C007882, MELO3C022109, MELO3C007285,
MELO3C012635, MELO3C009567, MELO3C022403, MELO3C003511, MELO3C021421, MELO3C008499, MELO3C015238, MELO3C011267, MELO3C008945, MELO3C003619, MELO3C018453, MELO3C006571, MELO3C024932, MELO3C010677, MELO3C020543, MELO3C025740, MELO3C005904, MELO3C019931, MELO3C010186, MELO3C005887, MELO3C005909, MELO3C016210, MELO3C002760, MELO3C004572, MELO3C012028,
MELO3C014403, MELO3C015466, MELO3C015785, MELO3C025637, MELO3C017416, MELO3C008580, MELO3C003779, MELO3C022753, MELO3C014608, MELO3C023371, MELO3C003426, MELO3C015382, MELO3C008686, MELO3C025737, MELO3C017024, MELO3C012383, MELO3C013438, MELO3C014830, MELO3C011951, MELO3C007645, MELO3C012652, MELO3C014292, MELO3C000353, MELO3C006267, MELO3C023021,
MELO3C010080, MELO3C008248, MELO3C025543, MELO3C007381, MELO3C013019, MELO3C010302, MELO3C023045, MELO3C006901, MELO3C011172, MELO3C023874, MELO3C003886, MELO3C021120, MELO3C018496, MELO3C026077, MELO3C007988, MELO3C007201, MELO3C013957, MELO3C025860, MELO3C020328, MELO3C012806, MELO3C005813, MELO3C007990, MELO3C015546, MELO3C004030, MELO3C002744,
MELO3C012136, MELO3C002021, MELO3C016421, MELO3C023810, MELO3C006653, MELO3C006124, MELO3C016768, MELO3C001521, MELO3C023129, MELO3C017843, MELO3C005550, MELO3C015640, MELO3C006997, MELO3C004348, MELO3C004647, MELO3C007298, MELO3C013477, MELO3C011994, MELO3C019627, MELO3C020529, MELO3C005784, MELO3C015047, MELO3C004870, MELO3C019553, MELO3C003252,
MELO3C018259, MELO3C022892, MELO3C009421, MELO3C008197, MELO3C025069, MELO3C009650, MELO3C019707, MELO3C002200, MELO3C012332, MELO3C026429, MELO3C016416, MELO3C019018, MELO3C013784, MELO3C000877, MELO3C014288, MELO3C023622, MELO3C024760, MELO3C010170, MELO3C023752, MELO3C001580, MELO3C021752, MELO3C007540, MELO3C006562, MELO3C014860, MELO3C003713,
MELO3C026433, MELO3C011832, MELO3C003172, MELO3C009231, MELO3C024271, MELO3C017922, MELO3C014692, MELO3C012393, MELO3C008790, MELO3C020600, MELO3C015979, MELO3C007755, MELO3C007325, MELO3C009234, MELO3C016458, MELO3C010722, MELO3C022082, MELO3C003794, MELO3C002785, MELO3C007608, MELO3C018719, MELO3C007463, MELO3C016239, MELO3C020608, MELO3C009223,
MELO3C018771, MELO3C013892, MELO3C000030, MELO3C023163, MELO3C025840, MELO3C023807, MELO3C003533, MELO3C007742, MELO3C004411, MELO3C015702, MELO3C016164, MELO3C013428, MELO3C010672, MELO3C015054, MELO3C019555, MELO3C026830, MELO3C007532, MELO3C017988, MELO3C003539, MELO3C026031, MELO3C025843, MELO3C005668, MELO3C027251, MELO3C021995, MELO3C000413,
MELO3C000824, MELO3C015273, MELO3C021031, MELO3C017371, MELO3C009870, MELO3C010604, MELO3C024628, MELO3C012203, MELO3C024714, MELO3C005398, MELO3C024022, MELO3C018155, MELO3C023245, MELO3C013634, MELO3C002041, MELO3C007634, MELO3C011094, MELO3C019366, MELO3C010423, MELO3C012878, MELO3C000908, MELO3C006612, MELO3C011912, MELO3C025057, MELO3C004239,
MELO3C021930, MELO3C018437, MELO3C003763, MELO3C016642, MELO3C026615, MELO3C022389, MELO3C020099, MELO3C006392, MELO3C024941, MELO3C027296, MELO3C024153, MELO3C024777, MELO3C003561, MELO3C012839, MELO3C010832, MELO3C022362, MELO3C007972, MELO3C020779, MELO3C020544, MELO3C010694, MELO3C009373, MELO3C002715, MELO3C018785, MELO3C008394, MELO3C017305,
MELO3C004438, MELO3C005692, MELO3C003673, MELO3C010307, MELO3C027210, MELO3C006195, MELO3C018343, MELO3C026075, MELO3C025357, MELO3C004832, MELO3C019995, MELO3C019764, MELO3C016382, MELO3C009660, MELO3C023462, MELO3C012877, MELO3C009728, MELO3C018192, MELO3C025523, MELO3C003107, MELO3C005237, MELO3C014733, MELO3C006084, MELO3C016042, MELO3C004373,
MELO3C000866, MELO3C005285, MELO3C008264, MELO3C022300, MELO3C013177, MELO3C000208, MELO3C009172, MELO3C026364, MELO3C022715, MELO3C006669, MELO3C019142, MELO3C011489, MELO3C018744, MELO3C001095, MELO3C004850, MELO3C026757, MELO3C015541, MELO3C010581, MELO3C000720, MELO3C026391, MELO3C013961, MELO3C000317, MELO3C023829, MELO3C006078, MELO3C024993,
MELO3C021624, MELO3C002484, MELO3C006692, MELO3C005782, MELO3C013837, MELO3C015543, MELO3C006105, MELO3C006069, MELO3C015027, MELO3C019030, MELO3C019888, MELO3C023976, MELO3C005366, MELO3C020849, MELO3C006584, MELO3C023015, MELO3C007747, MELO3C014517, MELO3C007258, MELO3C024442, MELO3C024212, MELO3C007477, MELO3C017559, MELO3C023209, MELO3C003446,
MELO3C012469, MELO3C005408, MELO3C013536, MELO3C012632, MELO3C023019, MELO3C012909, MELO3C004139, MELO3C007664, MELO3C022567, MELO3C018161, MELO3C021233, MELO3C020936, MELO3C021653, MELO3C023946, MELO3C020557, MELO3C023395, MELO3C018702, MELO3C009259, MELO3C013319, MELO3C024486, MELO3C009329, MELO3C005707, MELO3C016327, MELO3C017927, MELO3C013498,
MELO3C012217, MELO3C013881, MELO3C004039, MELO3C023700, MELO3C016222, MELO3C010674, MELO3C014454, MELO3C015298, MELO3C018572, MELO3C024549, MELO3C018990, MELO3C016952, MELO3C020542, MELO3C004103, MELO3C018102, MELO3C023146

Regulon: MELO3C005239 targets
